A KEGG organism pathway
Organism: Mesomycoplasma dispar (Prokaryotes > Bacteria > Mycoplasmatota > Mesomycoplasma)
Derived from the reference map by orthology, which does not show that the pathway is active here.

[Reaction sequence 1]
1) Acetyl-CoA <=> Acetyl phosphate. Acetyl-CoA + Orthophosphate <=> CoA + Acetyl phosphate (R00230, EC 2.3.1.8). Catalysed by phosphate acetyltransferase: MDIS_02210.
2) Acetyl phosphate <=> Acetate. ATP + Acetate <=> ADP + Acetyl phosphate (R00315, EC 2.7.2.1). Catalysed by acetate kinase: MDIS_02205.

Name of this pathway: Carbon fixation pathways in prokaryotes - Mesomycoplasma dispar
KEGG pathway mds00720
Class: Metabolism > Energy metabolism

[Modules complete in this genome]
Phosphate acetyltransferase-acetate kinase pathway, acetyl-CoA => acetate (M00579)
